# RNA processing > organelle machinery > RNA modification > C-to-U RNA editing > PPR-type RNA editing factor activities > RNA editing factor (MEF20)

Organism: Calamus simplicifolius
Source: MapMan bin assignment (PLAZA 5.0)

Genes assigned to this bin (2):
- CALSI_Maker00043871
- CALSI_Maker00025153

Identifier: 16.11.3.3.4.15
Parent bin: RNA processing > organelle machinery > RNA modification > C-to-U RNA editing > PPR-type RNA editing factor activities
